Polyketide sugar unit biosynthesis - Denitrificimonas caeni
KEGG pathway dce00523
Organism: Denitrificimonas caeni (Prokaryotes > Bacteria > other Gammaproteobacteria > Denitrificimonas)
Genes are placed on KEGG's reference pathway by orthology. The organism may not use every step.
Class: Metabolism > Metabolism of terpenoids and polyketides

dTDP-L-Rha biosynthesis, Glc-1P => dTDP-L-Rha (module M00793, complete in this genome):
(1) D-Glucose 1-phosphate => dTDP-glucose. dTTP + D-Glucose 1-phosphate <=> Diphosphate + dTDP-glucose (R02328, EC 2.7.7.24). Catalysed by glucose-1-phosphate thymidylyltransferase: rfbA (O6P33_12095), rfbA (O6P33_12775).
(2) dTDP-glucose => dTDP-4-oxo-6-deoxy-D-glucose. dTDP-glucose <=> dTDP-4-oxo-6-deoxy-D-glucose + H2O (R06513, EC 4.2.1.46). Catalysed by dTDP-glucose 4,6-dehydratase: rfbB (O6P33_12100), rfbB (O6P33_12770).
(3) dTDP-4-oxo-6-deoxy-D-glucose <=> dTDP-4-dehydro-beta-L-rhamnose (R06514, EC 5.1.3.13). Catalysed by dTDP-4-dehydrorhamnose 3,5-epimerase: rfbC (O6P33_12780).
(4) dTDP-4-dehydro-beta-L-rhamnose => dTDP-L-rhamnose. dTDP-L-rhamnose + NADP+ <=> dTDP-4-dehydro-beta-L-rhamnose + NADPH + H+ (R02777, EC 1.1.1.133). Catalysed by dTDP-4-dehydrorhamnose reductase: O6P33_00620, rfbD (O6P33_04145).

Modules complete in this genome:
- dTDP-L-Rha biosynthesis, Glc-1P => dTDP-L-Rha (M00793)
